Organism: Leishmania enriettii. Proteins placed by automatic annotation (unreviewed entries).

Sub-pathway: myo-inositol from D-glucose 6-phosphate
Step 1 of 2: inositol-3-phosphate synthase (EC 5.5.1.4). Genes: CUR178_04828 (A0A836H1U4)
  D-glucose 6-phosphate = 1D-myo-inositol 3-phosphate [RHEA:10716]
Step 2 of 2: inositol-phosphate phosphatase (EC 3.1.3.25). Genes: CUR178_06121 (A0A836HQD2)
  a myo-inositol phosphate + H2O = myo-inositol + phosphate [RHEA:24056]

Pathway: myo-inositol biosynthesis (polyol metabolism) in Leishmania enriettii.
